# RNA processing > RNA homeostasis > mRNA deadenylation-dependent decay > mRNA decapping complex > scaffold component VCS

Organism: Cucumis sativus
Source: MapMan bin assignment (MapMan store resource 536)

Genes assigned to this bin (1):
- csav3_3g003970

Identifier: 16.4.3.2.4
Parent bin: RNA processing > RNA homeostasis > mRNA deadenylation-dependent decay > mRNA decapping complex
